Coenzyme A biosynthesis in Helicobacter saguini

Class: Cofactor biosynthesis. Proteins placed by automatic annotation (unreviewed entries).

Sub-pathway: CoA from (R)-pantothenate
Step 1 of 5: pantothenate kinase (EC 2.7.1.33). Genes: coaX (LS64_001870, A0A347VN60)
  (R)-pantothenate + ATP = (R)-4'-phosphopantothenate + ADP + H(+) [RHEA:16373]
Step 4 of 5: pantetheine-phosphate adenylyltransferase (EC 2.7.7.3). Genes: coaD (LS64_004980, A0A347VP01)
  (R)-4'-phosphopantetheine + ATP + H(+) = 3'-dephospho-CoA + diphosphate [RHEA:19801]
Step 5 of 5: dephospho-CoA kinase (EC 2.7.1.24). Genes: coaE (LS64_002155, A0A347VNB1)
  3'-dephospho-CoA + ATP = ADP + CoA + H(+) [RHEA:18245]
